Organism: Verticillium dahliae VdLs.17. Proteins placed by automatic annotation (unreviewed entries).

Sub-pathway: L-leucine from 3-methyl-2-oxobutanoate
Step 2 of 4: 3-isopropylmalate dehydratase (EC 4.2.1.33). Genes: VDAG_00564 (G2WQC2)
  (2R,3S)-3-isopropylmalate = (2S)-2-isopropylmalate [RHEA:32287]
Step 3 of 4: 3-isopropylmalate dehydrogenase (EC 1.1.1.85). Genes: VDAG_05325 (G2X609), VDAG_06467 (G2X7K9)
  (2R,3S)-3-isopropylmalate + NAD(+) = 4-methyl-2-oxopentanoate + CO2 + NADH [RHEA:32271]

Pathway: L-leucine biosynthesis (amino-acid biosynthesis) in Verticillium dahliae VdLs.17.
